# Protein modification > phosphorylation > CAMK protein kinase superfamily > SNF1-related protein kinase (SnRK2)

Organism: Lonicera japonica
Source: MapMan bin assignment (PLAZA 5.0)

Genes assigned to this bin (7):
Lj4C138T20 Lj4C816G11 Lj4C97G9 Lj5C254T19 Lj8C278G8 Lj9C303T10 Lj9C361T6

Identifier: 18.4.5.2
Parent bin: Protein modification > phosphorylation > CAMK protein kinase superfamily
